Amino acid metabolism > degradation > aromatic amino acid > tyrosine > maleylacetoacetate isomerase
Lotus japonicus, MapMan bin assignment (PLAZA 5.0)

Identifier: 4.2.8.4.3
Parent bin: Amino acid metabolism > degradation > aromatic amino acid > tyrosine

Genes assigned to this bin (1):
- Lj4g0015462
